# Sulfur metabolism - Python bivittatus (Burmese python)
KEGG pathway pbi00920
Organism: Python bivittatus (Burmese python) (Eukaryotes > Animals > Reptiles > Squamata)
Genes are placed on KEGG's reference pathway by orthology. The organism may not use every step.
Class: Metabolism > Energy metabolism

Sulfur is an essential element for life and the metabolism of organic sulfur compounds plays an important role in the global sulfur cycle. Sulfur occurs in various oxidation states ranging from +6 in sulfate to -2 in sulfide (H2S). Sulfate reduction can occur in both an energy consuming assimilatory pathway and an energy producing dissimilatory pathway. The assimilatory pathway, which is found in a wide range of organisms, produces reduced sulfur compounds for the biosynthesis of S-containing amino acids and does not lead to direct excretion of sulfide. In the dissimilatory pathway, which is restricted to obligatory anaerobic bacterial and archaeal lineages, sulfate (or sulfur) is the terminal electron acceptor of the respiratory chain producing large quantities of inorganic sulfide. Both pathways start from the activation of sulfate by reaction with ATP to form adenylyl sulfate (APS). In the assimilatory pathway APS is converted to 3'-phosphoadenylyl sulfate (PAPS) and then reduced to sulfite, and sulfite is further reduced to sulfide by the assimilatory sulfite reductase. In the dissimilatory pathway APS is directly reduced to sulfite, and sulfite is further reduced to sulfide by the dissimilatory sulfite reductase. The capacity for oxidation of sulfur is quite widespread among bacteria and archaea, comprising phototrophs and chemolithoautotrophs. The SOX (sulfur-oxidation) system is a well-known sulfur oxidation pathway and is found in both photosynthetic and non-photosynthetic sulfur-oxidizing bacteria. Green sulfur bacteria and purple sulfur bacteria carry out anoxygenic photosynthesis with reduced sulfur compounds such as sulfide and elemental sulfur, as well as thiosulfate (in some species with the SOX system), as the electron donor for photoautotrophic growth. In some chemolithoautotrophic sulfur oxidizers (such as Thiobacillus denitrificans), it has been suggested that dissimilatory sulfur reduction enzymes operate in the reverse direction, forming a sulfur oxidation pathway from sulfite to APS and then to sulfate.

Reactions
* Sulfate <=> Adenylyl sulfate. ATP + Sulfate <=> Diphosphate + Adenylyl sulfate (R00529, EC 2.7.7.4). Catalysed by 3'-phosphoadenosine 5'-phosphosulfate synthase: PAPSS1 (103051430), PAPSS2 (103063318).
* Adenylyl sulfate => 3'-Phosphoadenylyl sulfate. ATP + Adenylyl sulfate <=> ADP + 3'-Phosphoadenylyl sulfate (R00509, EC 2.7.1.25). Catalysed by 3'-phosphoadenosine 5'-phosphosulfate synthase: PAPSS1, PAPSS2.
* 3'-Phosphoadenylyl sulfate => Adenylyl sulfate. 3'-Phosphoadenylyl sulfate + H2O <=> Adenylyl sulfate + Orthophosphate (R00508, EC 3.1.3.7). Catalysed by 3'(2'), 5'-bisphosphate nucleotidase: BPNT1 (103056493); Golgi-resident PAP phosphatase: BPNT2 (103058901).
* Sulfite => Sulfate. Sulfite + Oxygen + H2O <=> Sulfate + Hydrogen peroxide (R00533, EC 1.8.3.1). Catalysed by sulfite oxidase: SUOX (103054884).
* Hydrogen sulfide => S-Sulfanylglutathione. Hydrogen sulfide + Glutathione + Quinone <=> S-Sulfanylglutathione + Hydroquinone (R11929, EC 1.8.5.8). Catalysed by eukaryotic sulfide quinone oxidoreductase: SQOR (103062542).
* S-Sulfanylglutathione => Sulfite. S-Sulfanylglutathione + Oxygen + H2O <=> Glutathione + Sulfite (R08678, EC 1.13.11.18). Catalysed by sulfur dioxygenase: ETHE1 (103054622).
* Methanethiol => Hydrogen sulfide. Methanethiol + Oxygen + H2O <=> Hydrogen sulfide + Formaldehyde + Hydrogen peroxide (R01851, EC 1.8.3.4). Catalysed by methanethiol oxidase: 103054726, SELENBP1 (103054962).
* Thiosulfate => Sulfite. Thiosulfate + Cyanide ion <=> Sulfite + Thiocyanate (R01931, EC 2.8.1.1). Catalysed by thiosulfate/3-mercaptopyruvate sulfurtransferase: MPST (103058666), TST (103058907).

Compounds on the reference map, across all species
Acetate; Succinate; 3'-Phosphoadenylyl sulfate; Adenosine 3',5'-bisphosphate; Sulfate; L-Serine; L-Methionine; Acetaldehyde; Sulfur; Sulfite; L-Cysteine; L-Homocysteine; Adenylyl sulfate; Taurine; L-Homoserine; Hydrogen sulfide; Thiosulfate; Methanethiol; Acrylic acid; Dimethyl sulfide; Propenoyl-CoA; O-Acetyl-L-serine; 3-Hydroxypropanoate; O-Succinyl-L-homoserine; 4-Methylthio-2-oxobutanoic acid; Trithionate; Tetrathionate; S-Methyl-L-methionine; 2-(Methylthio)ethanesulfonate; S,S-Dimethyl-beta-propiothetin; 3-(Methylthio)propanoate; Dimethyl sulfone; Dimethyl sulfoxide; Methanesulfonic acid; Alkanesulfonate; S-Sulfanylglutathione; Polysulfide; 3-(Methylthio)propanoyl-CoA; 3-(Methylthio)acryloyl-CoA; (2R)-2-Hydroxy-4-(methylsulfanyl)butanoate; (2R)-4-(Dimethylsulfaniumyl)-2-hydroxybutanoate; Protein-trisulfide; 3-Aminopropyl(dimethyl)sulfanium; 3-Dimethylsulfoniopropionaldehyde

Related pathways
* Glycine, serine and threonine metabolism; Cysteine and methionine metabolism; Propanoate metabolism
